# Pinene, camphor and geraniol degradation - Allomicrovenator marinus
KEGG pathway bbae00907
Organism: Allomicrovenator marinus (Prokaryotes > Bacteria > Deltaproteobacteria > Allomicrovenator)
Derived from the reference map by orthology, which does not show that the pathway is active here.
Class: Metabolism > Metabolism of terpenoids and polyketides

Reactions:
  3-Hydroxy-3-(4-methylpent-3-en-1-yl)glutaryl-CoA => 7-Methyl-3-oxo-6-octenoyl-CoA. 3-Hydroxy-3-(4-methylpent-3-en-1-yl)glutaryl-CoA <=> 7-Methyl-3-oxo-6-octenoyl-CoA + Acetate (R08090, EC 4.1.3.4). Catalysed by hydroxymethylglutaryl-CoA lyase: FRD01_17000.
  7-Methyl-3-oxo-6-octenoyl-CoA => 5-Methylhex-4-enoyl-CoA. 7-Methyl-3-oxo-6-octenoyl-CoA + CoA <=> 5-Methylhex-4-enoyl-CoA + Acetyl-CoA (R08091, EC 2.3.1.16). Catalysed by acetyl-CoA acyltransferase: FRD01_06855, FRD01_08630, FRD01_23250.
  (2E)-5-Methylhexa-2,4-dienoyl-CoA => 3-Hydroxy-5-methylhex-4-enoyl-CoA. (2E)-5-Methylhexa-2,4-dienoyl-CoA + H2O <=> 3-Hydroxy-5-methylhex-4-enoyl-CoA (R08093, EC 4.2.1.17). Catalysed by 3-hydroxyacyl-CoA dehydrogenase / enoyl-CoA hydratase / 3-hydroxybutyryl-CoA epimerase: fadJ (FRD01_08635).
  3-Hydroxy-5-methylhex-4-enoyl-CoA => 5-Methyl-3-oxo-4-hexenoyl-CoA. 3-Hydroxy-5-methylhex-4-enoyl-CoA + NAD+ <=> 5-Methyl-3-oxo-4-hexenoyl-CoA + NADH + H+ (R08094, EC 1.1.1.35). Catalysed by 3-hydroxyacyl-CoA dehydrogenase / enoyl-CoA hydratase / 3-hydroxybutyryl-CoA epimerase: fadJ.
  5-Methyl-3-oxo-4-hexenoyl-CoA => 3-Methylcrotonyl-CoA. 5-Methyl-3-oxo-4-hexenoyl-CoA + CoA <=> 3-Methylcrotonyl-CoA + Acetyl-CoA (R08095, EC 2.3.1.16). Catalysed by acetyl-CoA acyltransferase: FRD01_06855, FRD01_08630, FRD01_23250.
  cis-2-Methyl-5-isopropylhexa-2,5-dienoyl-CoA => 3-Hydroxy-2,6-dimethyl-5-methylene-heptanoyl-CoA. cis-2-Methyl-5-isopropylhexa-2,5-dienoyl-CoA + H2O <=> 3-Hydroxy-2,6-dimethyl-5-methylene-heptanoyl-CoA (R06411, EC 4.2.1.17). Catalysed by 3-hydroxyacyl-CoA dehydrogenase / enoyl-CoA hydratase / 3-hydroxybutyryl-CoA epimerase: fadJ.
  trans-2-Methyl-5-isopropylhexa-2,5-dienoyl-CoA => 3-Hydroxy-2,6-dimethyl-5-methylene-heptanoyl-CoA. trans-2-Methyl-5-isopropylhexa-2,5-dienoyl-CoA + H2O <=> 3-Hydroxy-2,6-dimethyl-5-methylene-heptanoyl-CoA (R06412, EC 4.2.1.17). Catalysed by 3-hydroxyacyl-CoA dehydrogenase / enoyl-CoA hydratase / 3-hydroxybutyryl-CoA epimerase: fadJ.
  Links (R)-(+)-Citronellal and Citronellate. (R)-(+)-Citronellal + NAD+ + H2O <=> Citronellate + NADH + H+ (R08087, EC 1.2.1.-). Catalysed by citronellol/citronellal dehydrogenase: FRD01_13835; citronellol/citronellal dehydrogenase: FRD01_16635.
  Citronellyl-CoA => Geranoyl-CoA. Citronellyl-CoA + Acceptor <=> Geranoyl-CoA + Reduced acceptor (R08089, EC 1.3.99.-). Catalysed by citronellyl-CoA dehydrogenase: FRD01_06480.
  Links (S)-(-)-Citronellal and Citronellate. (S)-(-)-Citronellal + NAD+ + H2O <=> Citronellate + NADH + H+ (R08096, EC 1.2.1.-). Catalysed by citronellol/citronellal dehydrogenase: FRD01_13835; citronellol/citronellal dehydrogenase: FRD01_16635.
  Links beta-Citronellol and (R)-(+)-Citronellal. beta-Citronellol + NAD+ <=> (R)-(+)-Citronellal + NADH + H+ (R10125, EC 1.1.1.-). Catalysed by citronellol/citronellal dehydrogenase: FRD01_13835; citronellol/citronellal dehydrogenase: FRD01_16635.
  Links (-)-Citronellol and (S)-(-)-Citronellal. (-)-Citronellol + NAD+ <=> (S)-(-)-Citronellal + NADH + H+ (R10126, EC 1.1.1.-). Catalysed by citronellol/citronellal dehydrogenase: FRD01_13835; citronellol/citronellal dehydrogenase: FRD01_16635.
